Organism: Helianthus annuus
Source: MapMan bin assignment (PLAZA 5.0)

Genes assigned to this bin (2):
- HanXRQChr08g0209231
- HanXRQChr02g0054711

MapMan bin: Cellular respiration > oxidative phosphorylation > NADH dehydrogenase complex > non-core modules > component NDUFC1
Identifier: 2.4.1.4.6
Parent bin: Cellular respiration > oxidative phosphorylation > NADH dehydrogenase complex > non-core modules
